# Lipid metabolism > sphingolipid biosynthesis > serine C-palmitoyltransferase complex

Organism: Triticum aestivum
Source: MapMan bin assignment (PLAZA 5.0)

Lipid metabolism > sphingolipid biosynthesis > serine C-palmitoyltransferase complex > catalytic subunit LCB1 (3):
LOC123098037 LOC123085297 LOC123092743

Lipid metabolism > sphingolipid biosynthesis > serine C-palmitoyltransferase complex > catalytic subunit LCB2 (3):
- LOC123063208 (long chain base biosynthesis protein 2d)
- LOC123072112 (long chain base biosynthesis protein 2d)
- LOC123080394 (long chain base biosynthesis protein 2d)

Lipid metabolism > sphingolipid biosynthesis > serine C-palmitoyltransferase complex > small regulatory subunit ssSPT (3):
- LOC123046101 (uncharacterized LOC123046101)
- LOC123053981 (uncharacterized LOC123053981)
- TraesCS2A03G0922400

Identifier: 5.4.1
Parent bin: Lipid metabolism > sphingolipid biosynthesis
Child terms with annotated genes: Lipid metabolism > sphingolipid biosynthesis > serine C-palmitoyltransferase complex > catalytic subunit LCB1 (3); Lipid metabolism > sphingolipid biosynthesis > serine C-palmitoyltransferase complex > catalytic subunit LCB2 (3); Lipid metabolism > sphingolipid biosynthesis > serine C-palmitoyltransferase complex > small regulatory subunit ssSPT (3)
